Tetrahydrofolate interconversion in Apilactobacillus kunkeei

Class: One-carbon metabolism. Proteins placed by automatic annotation (unreviewed entries).

Member: glycine hydroxymethyltransferase (EC 2.1.2.1). Genes: glyA (RZ71_09900, A0A0M9DCX2), glyA (RZ71_12940, A0A0M9DD97)
  (6R)-5,10-methylene-5,6,7,8-tetrahydrofolate + glycine + H2O = (6S)-5,6,7,8-tetrahydrofolate + L-serine [RHEA:15481]
Member: methylenetetrahydrofolate reductase (NADH) (EC 1.5.1.54); methylenetetrahydrofolate reductase [NAD(P)H] (EC 1.5.1.20). Genes: RZ71_02360 (A0A0N0CSG8), RZ71_03860 (A0A0N0CSV0), RZ71_04440 (A0A0N0UV24)
  (6S)-5-methyl-5,6,7,8-tetrahydrofolate + NAD(+) = (6R)-5,10-methylene-5,6,7,8-tetrahydrofolate + NADH + H(+) [RHEA:19821]
Member: formate--tetrahydrofolate ligase (EC 6.3.4.3). Genes: fhs (RZ71_06150, A0A0M9DCP4)
  (6S)-5,6,7,8-tetrahydrofolate + formate + ATP = (6R)-10-formyltetrahydrofolate + ADP + phosphate [RHEA:20221]
Member: methenyltetrahydrofolate cyclohydrolase (EC 3.5.4.9); methylenetetrahydrofolate dehydrogenase (NADP(+)) (EC 1.5.1.5). Genes: folD (RZ71_06730, A0A0M9DCW8)
  (6R)-5,10-methenyltetrahydrofolate + H2O = (6R)-10-formyltetrahydrofolate + H(+) [RHEA:23700]
  (6R)-5,10-methylene-5,6,7,8-tetrahydrofolate + NADP(+) = (6R)-5,10-methenyltetrahydrofolate + NADPH [RHEA:22812]
